Pathway: Base excision repair - Budorcas taxicolor (takin)
KEGG pathway btax03410
Organism: Budorcas taxicolor (takin) (Eukaryotes > Animals > Mammals > Artiodactyla)
Projected from a reference pathway through KEGG orthologs, so not all of it need apply to this organism.
Class: Genetic Information Processing > Replication and repair

## Genes
- POLE (128062377): DNA polymerase epsilon catalytic subunit A [K02324; EC 2.7.7.7]
- POLE2 (128054263): DNA polymerase epsilon subunit 2 [K02325; EC 2.7.7.7]
- POLE3 (128052362): DNA polymerase epsilon subunit 3 [K02326; EC 2.7.7.7]
- POLD1 (128063355): LOW QUALITY PROTEIN: DNA polymerase delta catalytic subunit [K02327; EC 2.7.7.7]
- POLD2 (128047084): DNA polymerase delta subunit 2 [K02328]
- POLB (128068217): DNA polymerase beta isoform X1 [K02330; EC 2.7.7.7, 4.2.99.-]
- POLG (128066398): DNA polymerase subunit gamma-1 [K02332; EC 2.7.7.7]
- POLG2 (128065205): DNA polymerase gamma 2 [K02333]
- POLD3 (128060165): DNA polymerase delta subunit 3 [K03504]
- POLD4 (128068999): DNA polymerase delta subunit 4 [K03505]
- POLE4 (128056511): DNA polymerase epsilon subunit 4 [K03506; EC 2.7.7.7]
- POLL (128067671): DNA polymerase lambda isoform X1 [K03512; EC 2.7.7.7, 4.2.99.-]
- MUTYH (128044545): adenine DNA glycosylase isoform X1 [K03575; EC 3.2.2.31]
- 128048563: LOW QUALITY PROTEIN: uracil-DNA glycosylase-like [K03648; EC 3.2.2.27]
- UNG (128062279): uracil-DNA glycosylase [K03648; EC 3.2.2.27]
- MPG (128066253): DNA-3-methyladenine glycosylase [K03652; EC 3.2.2.21]
- OGG1 (128055827): N-glycosylase\/DNA lyase [K03660; EC 3.2.2.-, 4.2.99.18]
- FEN1 (128068836): flap endonuclease-1 [K04799; EC 3.1.-.-]
- PCNA (128058522): proliferating cell nuclear antigen [K04802]
- PARG (128047704): poly(ADP-ribose) glycohydrolase isoform X1 [K07759; EC 3.2.1.143]
- PNKP (128063202): bifunctional polynucleotide phosphatase\/kinase isoform X1 [K08073; EC 3.1.3.32, 2.7.1.78]
- NEIL1 (128066695): endonuclease 8-like 1 [K10567; EC 3.2.2.-, 4.2.99.18]
- NEIL2 (128052436): endonuclease 8-like 2 [K10568; EC 3.2.2.-, 4.2.99.18]
- NEIL3 (128068373): endonuclease 8-like 3 [K10569; EC 3.2.2.-, 4.2.99.18]
- LIG1 (128063057): DNA ligase 1 [K10747; EC 6.5.1.1, 6.5.1.6, 6.5.1.7]
- RFC1 (128049674): replication factor C subunit 1 [K10754]
- RFC4 (128066824): replication factor C subunit 4 [K10755]
- RFC2 (128071506): replication factor C subunit 2 [K10755]
- RFC3 (128057725): replication factor C subunit 3 [K10756]
- RFC5 (128062651): replication factor C subunit 5 [K10756]
- APEX1 (128053789): DNA-(apurinic or apyrimidinic site) endonuclease [K10771; EC 3.1.11.2]
- 128055427: DNA-(apurinic or apyrimidinic site) endonuclease-like [K10771; EC 3.1.11.2]
- NTHL1 (128043922): endonuclease III-like protein 1 isoform X1 [K10773; EC 3.2.2.-, 4.2.99.18]
- LIG3 (128064519): DNA ligase 3 [K10776; EC 6.5.1.1]
- PARP4 (128057524): protein mono-ADP-ribosyltransferase PARP4 [K10798; EC 2.4.2.-]
- PARP3 (128070557): protein mono-ADP-ribosyltransferase PARP3 [K10798; EC 2.4.2.-]
- SMUG1 (128048847): single-strand selective monofunctional uracil DNA glycosylase [K10800; EC 3.2.2.-]
- MBD4 (128048433): methyl-CpG-binding domain protein 4 isoform X1 [K10801; EC 3.2.2.-]
- HMGB1 (128057499): high mobility group protein B1 [K10802]
- 128070027: high mobility group protein B1-like [K10802]
- XRCC1 (128063330): DNA-repair protein XRCC1 [K10803]
- TDP1 (128054124): tyrosyl-DNA phosphodiesterase 1 [K10862; EC 3.1.4.-]
- APTX (128052460): aprataxin isoform X1 [K10863; EC 3.6.1.70, 3.6.1.71, 3.6.1.72]
- ADPRS (128044963): ADP-ribosylhydrolase ARH3 isoform X1 [K11687; EC 3.2.1.143]
- TDG (128048482): G\/T mismatch-specific thymine DNA glycosylase [K20813; EC 3.2.2.29]
- PARP1 (128061402): poly [ADP-ribose] polymerase 1 [K24070; EC 2.4.2.30]
- 128066551: poly [ADP-ribose] polymerase 1-like [K24070; EC 2.4.2.30]
- PARP2 (128054289): poly [ADP-ribose] polymerase 2 [K28005; EC 2.4.2.30]
- 128067485: poly [ADP-ribose] polymerase 2-like [K28005; EC 2.4.2.30]
